Organism: Aquilegia coerulea
Source: AcoeruleaCyc enzyme list, placed on PMN pathways by enzyme name (computationally predicted pathway/genome database)

Steps:
1. glycerone phosphate + NAD(P)H + H+ => sn-glycerol 3-phosphate + NAD(P)+ (EC 1.1.1.94)
   no enzyme is linked to this step in the database
2. an acyl-CoA + sn-glycerol 3-phosphate => a 2-lysophosphatidate + coenzyme A (EC 2.3.1.15)
   enzyme: acyl-CoA:sn-glycerol-3-phosphate 1-O-acyltransferase, encoded by Aqcoe1G429000, Aqcoe1G105100, Aqcoe2G267600, Aqcoe2G076900, Aqcoe2G100700, Aqcoe2G174900, Aqcoe5G307600, Aqcoe3G171100, Aqcoe4G014000, Aqcoe7G152000, Aqcoe3G099400, Aqcoe1G429200, Aqcoe1G358000, Aqcoe1G105200
3. an acyl-CoA + a 2-lysophosphatidate => a phosphatidate + coenzyme A (EC 2.3.1.51)
   enzyme: acyl-CoA:1-acyl-sn-glycerol-3-phosphate 2-O-acyltransferase, encoded by Aqcoe2G343500, Aqcoe5G199700, Aqcoe6G108800, Aqcoe6G245900, Aqcoe1G026300
4. CTP + a phosphatidate + H+ => a CDP-diacylglycerol + diphosphate (EC 2.7.7.41)
   enzyme: CTP:phosphatidate cytidyltransferase, encoded by Aqcoe6G004400, Aqcoe7G387900, Aqcoe7G082000, Aqcoe7G094000

Genes (23): Aqcoe1G429000, Aqcoe1G105100, Aqcoe2G267600, Aqcoe2G076900, Aqcoe2G100700, Aqcoe2G174900, Aqcoe5G307600, Aqcoe3G171100, Aqcoe4G014000, Aqcoe7G152000, Aqcoe3G099400, Aqcoe1G429200, Aqcoe1G358000, Aqcoe1G105200, Aqcoe2G343500, Aqcoe5G199700, Aqcoe6G108800, Aqcoe6G245900, Aqcoe1G026300, Aqcoe6G004400, Aqcoe7G387900, Aqcoe7G082000, Aqcoe7G094000

The pathway described above is: CDP-diacylglycerol biosynthesis I

Identifier: PWY-5667
Synonyms: CDP-diacylglycerol biosynthesis
Pathway class: CDP-diacylglycerol Biosynthesis
Part of: phosphatidylglycerol biosynthesis II (non-plastidic)
Linked pathways: glycerone phosphate -> glycolysis I (from glucose 6-phosphate); a CDP-diacylglycerol -> cardiolipin biosynthesis I -> phosphatidylserine and phosphatidylethanolamine biosynthesis I
Evidence in the reference record: experimental

Summary (from the reference record of this pathway):
Phospholipids are important membrane components. Most of the phospholipids belong to the category of phosphoglycerides. The simplest phosphoglycerides, which are known as phosphatidates, are composed of a glycerol molecule attached to two fatty acids and one phosphate group. The carboxyl group of each fatty acid is esterified to the hydroxyl groups on carbon-1 and carbon-2 of the glycerol molecule, while the phosphate group is attached to carbon-3 by an ester link. Phosphatidates are precursors for many phosphoglycerides found in animals, plants and yeast, including a phosphatidylinositol, a phosphatidylserine, a phosphatidylethanolamine, and a cardiolipin. As part of the synthesis of these phosphoglycerides, either the phosphatidate or the modifying compound need to be activated by CTP. In some cases, the modifying compound is activated, as in the case of choline and ethanolamine, which form CDP-choline and CDP-ethanolamine, respectively. However, in the case of other compounds, such as L-serine and myo-inositol, the phosphatidate is activated first, forming a CDP-diacylglycerol, which then reacts with the modifying compound to form the phosphoglyceride. In plants, this pathway is found in the cytosol. A variant pathway, CDP-diacylglycerol biosynthesis II operates in the plastid and provides the primary source of phosphatidyl glycerol in the plastids. More information can be found in superpathway of phospholipid biosynthesis II (plants).
